XMP biosynthesis via de novo pathway in Xaviernesmea oryzae

Class: Purine metabolism. Proteins placed by automatic annotation (unreviewed entries).

Sub-pathway: XMP from IMP
Step 1 of 1: IMP dehydrogenase (EC 1.1.1.205). Genes: guaB (BJF93_05365, A0A1Q9ARS3)
  IMP + NAD(+) + H2O = XMP + NADH + H(+) [RHEA:11708]
